L-histidine biosynthesis in Rhodoblastus acidophilus

Class: Amino-acid biosynthesis. Proteins placed by automatic annotation (unreviewed entries).

Sub-pathway: L-histidine from 5-phospho-alpha-D-ribose 1-diphosphate
Step 1 of 9: ATP phosphoribosyltransferase (EC 2.4.2.17). Genes: SAMN06265338_102348 (A0A212R1N3)
  1-(5-phospho-beta-D-ribosyl)-ATP + diphosphate = 5-phospho-alpha-D-ribose 1-diphosphate + ATP [RHEA:18473]
Step 2 of 9: phosphoribosyl-ATP diphosphatase (EC 3.6.1.31). Genes: hisE (SAMN06265338_10587, A0A212RL94)
  1-(5-phospho-beta-D-ribosyl)-ATP + H2O = 1-(5-phospho-beta-D-ribosyl)-5'-AMP + diphosphate + H(+) [RHEA:22828]
Step 3 of 9: phosphoribosyl-AMP cyclohydrolase (EC 3.5.4.19); phosphoribosyl-ATP diphosphatase (EC 3.6.1.31). Genes: hisI (SAMN06265338_103121, A0A212R9H6)
  1-(5-phospho-beta-D-ribosyl)-5'-AMP + H2O = 1-(5-phospho-beta-D-ribosyl)-5-[(5-phospho-beta-D-ribosylamino)methylideneamino]imidazole-4-carboxamide [RHEA:20049]
  1-(5-phospho-beta-D-ribosyl)-ATP + H2O = 1-(5-phospho-beta-D-ribosyl)-5'-AMP + diphosphate + H(+) [RHEA:22828]
Step 4 of 9: 1-(5-phosphoribosyl)-5-[(5-phosphoribosylamino)methylideneamino]imidazole-4-carboxamide isomerase (EC 5.3.1.16). Genes: hisA (SAMN06265338_10585, A0A212RL05)
  1-(5-phospho-beta-D-ribosyl)-5-[(5-phospho-beta-D-ribosylamino)methylideneamino]imidazole-4-carboxamide = 5-[(5-phospho-1-deoxy-D-ribulos-1-ylimino)methylamino]-1-(5-phospho-beta-D-ribosyl)imidazole-4-carboxamide [RHEA:15469]
Step 5 of 9: imidazole glycerol-phosphate synthase (EC 4.3.2.10). Genes: hisF (SAMN06265338_10586, A0A212RL51)
  5-[(5-phospho-1-deoxy-D-ribulos-1-ylimino)methylamino]-1-(5-phospho-beta-D-ribosyl)imidazole-4-carboxamide + L-glutamine = D-erythro-1-(imidazol-4-yl)glycerol 3-phosphate + 5-amino-1-(5-phospho-beta-D-ribosyl)imidazole-4-carboxamide + L-glutamate + H(+) [RHEA:24793]
Step 5 of 9: imidazole glycerol-phosphate synthase (EC 4.3.2.10); glutaminase (EC 3.5.1.2). Genes: hisH (SAMN06265338_10584, A0A212RLG5)
  5-[(5-phospho-1-deoxy-D-ribulos-1-ylimino)methylamino]-1-(5-phospho-beta-D-ribosyl)imidazole-4-carboxamide + L-glutamine = D-erythro-1-(imidazol-4-yl)glycerol 3-phosphate + 5-amino-1-(5-phospho-beta-D-ribosyl)imidazole-4-carboxamide + L-glutamate + H(+) [RHEA:24793]
  L-glutamine + H2O = L-glutamate + NH4(+) [RHEA:15889]
Step 6 of 9: imidazoleglycerol-phosphate dehydratase (EC 4.2.1.19). Genes: hisB (SAMN06265338_10582, A0A212RL99)
  D-erythro-1-(imidazol-4-yl)glycerol 3-phosphate = 3-(imidazol-4-yl)-2-oxopropyl phosphate + H2O [RHEA:11040]
Step 7 of 9: histidinol-phosphate transaminase (EC 2.6.1.9). Genes: hisC (SAMN06265338_101743, A0A212QL91)
  L-histidinol phosphate + 2-oxoglutarate = 3-(imidazol-4-yl)-2-oxopropyl phosphate + L-glutamate [RHEA:23744]
Step 8 of 9: histidinol-phosphatase (EC 3.1.3.15). Genes: SAMN06265338_112101 (A0A212S4X6)
  L-histidinol phosphate + H2O = L-histidinol + phosphate [RHEA:14465]
Step 9 of 9: histidinol dehydrogenase (EC 1.1.1.23). Genes: hisD (SAMN06265338_10967, A0A212RZM2)
  L-histidinol + 2 NAD(+) + H2O = L-histidine + 2 NADH + 3 H(+) [RHEA:20641]
